Folate metabolism in Bifidobacterium adolescentis ERR1022320
Subsystem of AGORA2 Bifidobacterium adolescentis ERR1022320, a genome-scale metabolic model of Bifidobacterium adolescentis ERR1022320, version 2.01. It holds 20 reactions and 12 genes.

reaction | equation | compartment | EC | gene rule | PMID
ADCS: 4-amino-4-deoxychorismate synthase | chorismate + L-glutamine => 4-amino-4-deoxychorismate + L-glutamate | cytosol | 2.6.1.85 | ERR1022320.contigs.RAST.CDS.1911 | -
ADCL: 4-aminobenzoate synthase | 4-amino-4-deoxychorismate => 4-Aminobenzoate + H+ + Pyruvate | cytosol | 4.1.3.38 | ERR1022320.contigs.RAST.CDS.1871 | -
DHPS: dihydropteroate synthase | 2-Amino-4-hydroxy-6-hydroxymethyl-7,8-dihydropteridine + 4-Aminobenzoate => Dihydropteroate + H2O | cytosol | 2.5.1.15 | ERR1022320.contigs.RAST.CDS.707 | -
DHFS: dihydrofolate synthase | ATP + Dihydropteroate + L-glutamate => ADP + 7,8-Dihydrofolate + H+ + phosphate | cytosol | 6.3.2.12 | ERR1022320.contigs.RAST.CDS.1478 and ERR1022320.contigs.RAST.CDS.1478 | -
DHFOR2: dihydrofolate reductase | 7,8-Dihydrofolate + NADP+ <=> Folate + NADPH | cytosol | 1.5.1.3 | ERR1022320.contigs.RAST.CDS.685 | -
DHFR: Dihydrofolate Reductase | 7,8-Dihydrofolate + H+ + NADPH <=> NADP+ + 5,6,7,8-Tetrahydrofolate | cytosol | 1.5.1.3 | ERR1022320.contigs.RAST.CDS.685 | -
FPGS_tm: TetrahydrofolateL-glutamate gamma-ligase (ADP-forming) | ATP + L-glutamate + 5,6,7,8-Tetrahydrofolate => ADP + H+ + phosphate + Tetrahydrofolyl-[Glu](2) | cytosol | 6.3.2.17 | ERR1022320.contigs.RAST.CDS.1478 and ERR1022320.contigs.RAST.CDS.1478 | -
FTHFL: Formate-Tetrahydrofolate Ligase | ATP + Formate + 5,6,7,8-Tetrahydrofolate => 10-Formyltetrahydrofolate + ADP + phosphate | cytosol | 6.3.2.17 | ERR1022320.contigs.RAST.CDS.1744 | -
FPGS7: Folylpolyglutamate Synthetase (10Fthf) | 10-Formyltetrahydrofolate + ATP + 4 L-glutamate => 10-formyltetrahydrofolate-[Glu](5) + ADP + 3 H2O + H+ + phosphate | cytosol | 6.3.2.17 | ERR1022320.contigs.RAST.CDS.1478 and ERR1022320.contigs.RAST.CDS.1478 | -
MTHFC: Methenyltetrahydrofolate Cyclohydrolase | H2O + 5,10-Methenyltetrahydrofolate <=> 10-Formyltetrahydrofolate + H+ | cytosol | 3.5.4.9 | ERR1022320.contigs.RAST.CDS.1744 or (ERR1022320.contigs.RAST.CDS.285 and ERR1022320.contigs.RAST.CDS.285) | -
FOLD3: dihydropteroate synthase | 2-Amino-4-hydroxy-6-hydroxymethyl-7,8-dihydropteridine diphosphate + 4-Aminobenzoate => Dihydropteroate + Diphosphate | cytosol | 2.5.1.15 | ERR1022320.contigs.RAST.CDS.707 | -
AKP1: alkaline phosphatase (Dihydroneopterin) | 7,8-dihydroneopterin 3-triphosphate(4-) + 3 H2O => Dihydroneopterin + 2 H+ + 3 phosphate | cytosol | 3.1.3.1 | ERR1022320.contigs.RAST.CDS.421 | -
DHNPA: dihydroneopterin aldolase | Dihydroneopterin => 2-Amino-4-hydroxy-6-hydroxymethyl-7,8-dihydropteridine + glycolaldehyde | cytosol | 4.1.2.25 | ERR1022320.contigs.RAST.CDS.708 | -
FTHFCL: 5-Formethyltetrahydrofolate Cyclo-Ligase | 5-formyltetrahydrofolate(2-) + ATP => ADP + 5,10-Methenyltetrahydrofolate + phosphate | cytosol | 6.3.3.2 | ERR1022320.contigs.RAST.CDS.1612 | -
MTHFD: Methylenetetrahydrofolate Dehydrogenase (NADP) | 5,10-Methylenetetrahydrofolate + NADP+ <=> 5,10-Methenyltetrahydrofolate + NADPH | cytosol | 1.5.1.5 | ERR1022320.contigs.RAST.CDS.285 and ERR1022320.contigs.RAST.CDS.285 | -
METFR: methylenetetrahydrofolate reductase NADPH2 | 5-Methyltetrahydrofolate + NADP+ <=> 2 H+ + 5,10-Methylenetetrahydrofolate + NADPH | cytosol | 1.5.1.20 | ERR1022320.contigs.RAST.CDS.1041 | -
r0120: GTP 7, 8-8, 9-Dihydrolase | GTP + H2O => Formamidopyrimidine nucleoside triphosphate | cytosol | 3.5.4.16 | ERR1022320.contigs.RAST.CDS.706 | -
r0775: Formamidopyrimidine Nucleoside Triphosphate 7, 8-8, 9-Dihydrolase | Formamidopyrimidine nucleoside triphosphate + H2O => 2,5-Diaminopyrimidine nucleoside triphosphate + Formate + H+ | cytosol | 3.5.4.16 | ERR1022320.contigs.RAST.CDS.706 | -
r0777: GTP 7, 8-8, 9-Dihydrolase | 2,5-Diaminopyrimidine nucleoside triphosphate => 2,5-Diamino-6-(5-triphosphoryl-3,4-trihydroxy-2-oxopentyl)- amino-4-oxopyrimidine | cytosol | 3.5.4.16 | ERR1022320.contigs.RAST.CDS.706 | -
r0708: 2-Amino-4-Hydroxy-6- (Erythro-1, 2, 3-Trihydroxypropyl) Dihydropteridine Triphosphate 7, 8-8, 9-Dihydrolase | 7,8-dihydroneopterin 3-triphosphate(4-) + H2O => 2,5-Diamino-6-(5-triphosphoryl-3,4-trihydroxy-2-oxopentyl)- amino-4-oxopyrimidine | cytosol | 3.5.4.16 | ERR1022320.contigs.RAST.CDS.706 | -

Genes: ERR1022320.contigs.RAST.CDS.1871, ERR1022320.contigs.RAST.CDS.1911, ERR1022320.contigs.RAST.CDS.421, ERR1022320.contigs.RAST.CDS.685, ERR1022320.contigs.RAST.CDS.1478, ERR1022320.contigs.RAST.CDS.708, ERR1022320.contigs.RAST.CDS.707, ERR1022320.contigs.RAST.CDS.1612, ERR1022320.contigs.RAST.CDS.1744, ERR1022320.contigs.RAST.CDS.1041, ERR1022320.contigs.RAST.CDS.285, ERR1022320.contigs.RAST.CDS.706